Gut microbiome atlas model msp_1493: Pyruvate metabolism
Organism: unclassified Bacteroides (metagenomic species pangenome msp_1493)
11 reactions.
The model file names no subsystems; reactions are grouped by the subsystem or pathway that their identifiers have in BiGG, VMH, KEGG or MetaCyc, so a group may be only a fragment of its pathway.

1. (S)-Malate:NADP+ oxidoreductase(oxaloacetate-decarboxylating) (rxn00159), EC 1.1.1.38, 1.1.1.39, 1.1.1.40, 4.1.1.3
   NAD + L-Malate <=> NADH + CO2 + Pyruvate  (cytosol)

2. ATP:pyruvate,water phosphotransferase (rxn00147), EC 2.7.9.2
   H2O + ATP + Pyruvate => Phosphate + AMP + Phosphoenolpyruvate + H+  (cytosol)

3. ATP:pyruvate,orthophosphate phosphotransferase (rxn00151), EC 2.7.9.1
   PPi + AMP + Phosphoenolpyruvate => ATP + Phosphate + Pyruvate + H+  (cytosol)

4. Acetyl-CoA:formate C-acetyltransferase (rxn00157), EC 2.3.1.54
   CoA + Pyruvate => Acetyl-CoA + Formate  (cytosol)

5. Acetyl-CoA hydrolase (rxn00170), EC 3.1.2.1
   H2O + Acetyl-CoA => CoA + Acetate + H+  (cytosol)

6. (S)-Malate:NADP+ oxidoreductase(oxaloacetate-decarboxylating) (rxn00161), EC 1.1.1.38, 1.1.1.39, 1.1.1.40, 4.1.1.3
   NADP + L-Malate <=> NADPH + CO2 + Pyruvate  (cytosol)

7. NTP:pyruvate O2-phosphotransferase (rxn01667), EC 2.7.1.40
   Phosphoenolpyruvate + NDP => Pyruvate + NTP  (cytosol)

8. Oxaloacetate carboxy-lyase (rxn00162), EC 4.1.1.3
   Oxaloacetate + H+ => CO2 + Pyruvate  (cytosol)

9. Acetyl adenylate:CoA ligase (AMP-forming) (rxn00176), EC 6.2.1.1
   CoA + Acetyl adenylate => AMP + Acetyl-CoA  (cytosol)

10. Acetate:CoA ligase (AMP-forming) (rxn00226), EC 6.2.1.1
   PPi + Acetyl adenylate => ATP + Acetate + H+  (cytosol)

11. S-(2-Hydroxyacyl)glutathione hydrolase (rxn01274), EC 3.1.2.6
   H2O + (R)-S-Lactoylglutathione => GSH + H+ + D-Lactate  (cytosol)